# Amino acid metabolism > aspartate group amino acid biosynthesis > aspartate-derived amino acids > methionine

Organism: Chenopodium quinoa
Source: MapMan bin assignment (MapMan store resource 546)

Amino acid metabolism > aspartate group amino acid biosynthesis > aspartate-derived amino acids > methionine > transsulfuration pathway (3):
- aur62034439-ra
- aur62018105-ra
- aur62040828-ra

Amino acid metabolism > aspartate group amino acid biosynthesis > aspartate-derived amino acids > methionine > L-homocysteine S-methyltransferase activities (4):
aur62001595-ra aur62020185-ra aur62036261-ra aur62039712-ra

Amino acid metabolism > aspartate group amino acid biosynthesis > aspartate-derived amino acids > methionine > S-methylmethionine cycle (7):
aur62002869-ra, aur62011991-ra, aur62032310-ra, aur62032480-ra, aur62035223-ra, aur62042248-ra, aur62044501-ra

Amino acid metabolism > aspartate group amino acid biosynthesis > aspartate-derived amino acids > methionine > salvage pathway (20):
aur62043948-ra, aur62025270-ra, aur62019437-ra, aur62035930-ra, aur62035313-ra, aur62039195-ra, aur62025585-ra, aur62003294-ra, aur62025269-ra, aur62027167-ra, aur62034683-ra, aur62010110-ra, aur62010319-ra, aur62038283-ra, aur62028271-ra, aur62039068-ra, aur62025268-ra, aur62001369-ra, aur62013103-ra, aur62043947-ra

Identifier: 4.2.2.6
Parent bin: Amino acid metabolism > aspartate group amino acid biosynthesis > aspartate-derived amino acids
Child terms with annotated genes: Amino acid metabolism > aspartate group amino acid biosynthesis > aspartate-derived amino acids > methionine > transsulfuration pathway (3); Amino acid metabolism > aspartate group amino acid biosynthesis > aspartate-derived amino acids > methionine > L-homocysteine S-methyltransferase activities (4); Amino acid metabolism > aspartate group amino acid biosynthesis > aspartate-derived amino acids > methionine > S-methylmethionine cycle (7); Amino acid metabolism > aspartate group amino acid biosynthesis > aspartate-derived amino acids > methionine > salvage pathway (20)
